Phenylalanine, tyrosine and tryptophan biosynthesis in Slackia isoflavoniconvertens (metagenomic species pangenome msp_0794)
Subsystem of Gut microbiome atlas model msp_0794, a genome-scale metabolic model of Slackia isoflavoniconvertens (metagenomic species pangenome msp_0794). It holds 12 reactions.
The model file names no subsystems; reactions are grouped by the subsystem or pathway that their identifiers have in BiGG, VMH, KEGG or MetaCyc, so a group may be only a fragment of its pathway.

- H+ + Pretyrosine → H2O + CO2 + L-Phenylalanine in the cytosol. L-Arogenate hydro-lyase (decarboxylating) (EC 4.2.1.51, 4.2.1.91), no gene assigned.
- H2O + Phosphoenolpyruvate + D-Erythrose4-phosphate → Phosphate + H+ + DAHP in the cytosol. Phosphoenolpyruvate:D-erythrose-4-phosphate (EC 2.5.1.54, 4.1.2.15), no gene assigned.
- DAHP → Phosphate + H+ + 5-Dehydroquinate in the cytosol. 2-Dehydro-3-deoxy-D-arabino-heptonate 7-phosphate phosphate-lyase (EC 4.2.3.4, 4.6.1.3), no gene assigned.
- 5-Dehydroquinate → H2O + 3-Dehydroshikimate in the cytosol. 3-Dehydroquinate hydro-lyase (EC 4.2.1.10), no gene assigned.
- ATP + Shikimate → ADP + 3-phosphoshikimate in the cytosol. ATP:shikimate 3-phosphotransferase (EC 2.7.1.71), no gene assigned.
- Phosphoenolpyruvate + 3-phosphoshikimate ⇌ Phosphate + H+ + 5-O--1-Carboxyvinyl-3-phosphoshikimate in the cytosol. Phosphoenolpyruvate:3-phosphoshikimate (EC 2.5.1.19), no gene assigned.
- 5-O--1-Carboxyvinyl-3-phosphoshikimate → Phosphate + H+ + Chorismate in the cytosol. 5-O-(1-Carboxyvinyl)-3-phosphoshikimate phosphate-lyase (EC 4.2.3.5), no gene assigned.
- NH3 + Chorismate → H2O + Pyruvate + H+ + Anthranilate in the cytosol. Chorismate pyruvate-lyase (amino-accepting) (EC 4.1.3.27), no gene assigned.
- L-Glutamine + Chorismate → Pyruvate + L-Glutamate + H+ + Anthranilate in the cytosol. Chorismate pyruvate-lyase (amino-accepting) (EC 4.1.3.27), no gene assigned.
- Chorismate → Prephenate in the cytosol. Chorismate pyruvatemutase (EC 5.4.99.5), no gene assigned.
- H+ + Prephenate → H2O + CO2 + Phenylpyruvate in the cytosol. Prephenate hydro-lyase (decarboxylating) (EC 4.2.1.51, 4.2.1.91), no gene assigned.
- NAD + Prephenate → NADH + CO2 + p-hydroxyphenylpyruvate in the cytosol. Prephenate:NAD+ oxidoreductase(decarboxylating) (EC 1.3.1.12, 1.3.1.43, 1.3.1.52), no gene assigned.